Organism: Actinomadura macrotermitis. Proteins placed by automatic annotation (unreviewed entries).

Member: diacylglycerol O-acyltransferase (EC 2.3.1.20). Genes: tgs1_1 (ACRB68_06430, A0A7K0BN64), tgs1_2 (ACRB68_06440, A0A7K0BP29), ACRB68_47390 (A0A7K0C1I1), ACRB68_57530 (A0A7K0C2J6), ACRB68_59690 (A0A7K0C307), ACRB68_59510 (A0A7K0C321), ACRB68_59640 (A0A7K0C435)
  an acyl-CoA + a 1,2-diacyl-sn-glycerol = a triacyl-sn-glycerol + CoA [RHEA:10868]

Pathway: triacylglycerol biosynthesis (glycerolipid metabolism) in Actinomadura macrotermitis.
